Arginine and proline metabolism - Paenibacillus roseipurpureus
KEGG pathway proo00330
Organism: Paenibacillus roseipurpureus (Prokaryotes > Bacteria > Bacilli > Paenibacillus)
The steps and any description are KEGG's general ones. This genome's genes are matched to them by orthology.
Class: Metabolism > Amino acid metabolism

Proline metabolism (module M00972, complete in this genome):
Step 1: L-Ornithine <=> L-Glutamate 5-semialdehyde. L-Ornithine + 2-Oxoglutarate <=> L-Glutamate 5-semialdehyde + L-Glutamate (R00667, EC 2.6.1.13). Catalysed by ornithine--oxo-acid transaminase: MJB10_08455, MJB10_19670.
Step 2: L-Glutamate 5-semialdehyde <=> (S)-1-Pyrroline-5-carboxylate. L-Glutamate 5-semialdehyde <=> (S)-1-Pyrroline-5-carboxylate + H2O (R03314). Non-enzymatic.
Step 3: (S)-1-Pyrroline-5-carboxylate <=> L-Proline. L-Proline + NAD+ <=> (S)-1-Pyrroline-5-carboxylate + NADH + H+ (R01248, EC 1.5.1.2). Catalysed by pyrroline-5-carboxylate reductase: proC (MJB10_14755). Alternatively: L-Proline + NADP+ <=> (S)-1-Pyrroline-5-carboxylate + NADPH + H+ (R01251, EC 1.5.1.2). Catalysed by pyrroline-5-carboxylate reductase: proC.
Step 4: L-Proline => (S)-1-Pyrroline-5-carboxylate. L-Proline + Quinone <=> (S)-1-Pyrroline-5-carboxylate + Hydroquinone (R01253, EC 1.5.5.2). Catalysed by proline dehydrogenase: MJB10_09330.

Proline biosynthesis, glutamate => proline (module M00015, complete in this genome):
Step 1: L-Glutamate => L-Glutamyl 5-phosphate. ATP + L-Glutamate <=> ADP + L-Glutamyl 5-phosphate (R00239, EC 2.7.2.11). Catalysed by glutamate 5-kinase: proB (MJB10_14740).
Step 2: L-Glutamyl 5-phosphate => L-Glutamate 5-semialdehyde. L-Glutamate 5-semialdehyde + Orthophosphate + NADP+ <=> L-Glutamyl 5-phosphate + NADPH + H+ (R03313, EC 1.2.1.41). Catalysed by glutamate-5-semialdehyde dehydrogenase: MJB10_14750.
Step 3: L-Glutamate 5-semialdehyde <=> (S)-1-Pyrroline-5-carboxylate. L-Glutamate 5-semialdehyde <=> (S)-1-Pyrroline-5-carboxylate + H2O (R03314). Non-enzymatic.
Step 4: (S)-1-Pyrroline-5-carboxylate <=> L-Proline. Reaction R01251 (proC), as in step 3 of module M00972.

Polyamine biosynthesis, arginine => agmatine => putrescine => spermidine (module M00133, partly present):
Step 1: L-Arginine => Agmatine. L-Arginine <=> Agmatine + CO2 (R00566, EC 4.1.1.19). Catalysed by arginine decarboxylase: MJB10_10590.
Step 2: Agmatine => Putrescine. Reaction R01157. No gene is listed for this step.
Step 3: New starting compound: S-Adenosyl-L-methionine => S-Adenosylmethioninamine. S-Adenosyl-L-methionine + H+ <=> S-Adenosylmethioninamine + CO2 (R00178, EC 4.1.1.50). Catalysed by S-adenosylmethionine decarboxylase: speD (MJB10_06880), speD (MJB10_14395).
Step 4: S-Adenosylmethioninamine + Putrescine => Spermidine. S-Adenosylmethioninamine + Putrescine <=> 5'-Methylthioadenosine + Spermidine (R01920, EC 2.5.1.16). Catalysed by spermidine synthase: speE (MJB10_25280).

Further reactions:
- N4-Acetylaminobutanal => 4-Acetamidobutanoate. N4-Acetylaminobutanal + NAD+ + H2O <=> 4-Acetamidobutanoate + NADH + H+ (R05050, EC 1.2.1.3). Catalysed by aldehyde dehydrogenase (NAD+): MJB10_04030, MJB10_16170.
- L-Glutamate 5-semialdehyde => L-Glutamate. L-Glutamate 5-semialdehyde + NADP+ + H2O <=> L-Glutamate + NADPH + H+ (R13148, EC 1.2.1.88). Catalysed by 1-pyrroline-5-carboxylate dehydrogenase: pruA (MJB10_09335).
- L-Arginine => L-Ornithine. L-Arginine + H2O <=> L-Ornithine + Urea (R00551, EC 3.5.3.1). Catalysed by arginase: rocF (MJB10_08515), rocF (MJB10_19650).
- N(omega)-Hydroxyarginine => Nitric oxide. 2 N(omega)-Hydroxyarginine + Reduced flavodoxin + 2 Oxygen <=> 2 L-Citrulline + 2 Nitric oxide + Oxidized flavodoxin + 2 H2O (R11713, EC 1.14.14.47). Catalysed by nitric-oxide synthase, bacterial: MJB10_23540.
- L-Arginine => N(omega)-Hydroxyarginine. 2 L-Arginine + 2 Reduced flavodoxin + 2 Oxygen <=> 2 N(omega)-Hydroxyarginine + 2 Oxidized flavodoxin + 2 H2O (R11712, EC 1.14.14.47). Catalysed by nitric-oxide synthase, bacterial: MJB10_23540.
- Agmatine => N-Carbamoylputrescine. Agmatine + H2O <=> N-Carbamoylputrescine + Ammonia (R01416, EC 3.5.3.12). Catalysed by agmatine deiminase: MJB10_01845.
- N-Carbamoylputrescine => Putrescine. N-Carbamoylputrescine + H2O <=> Putrescine + CO2 + Ammonia (R01152, EC 3.5.1.53). Catalysed by N-carbamoylputrescine amidase: aguB (MJB10_01850).
- 4-Aminobutyraldehyde => 4-Aminobutanoate. 4-Aminobutyraldehyde + NADP+ + H2O <=> 4-Aminobutanoate + NADPH + H+ (R01986, EC 1.2.1.3). Catalysed by aldehyde dehydrogenase (NAD+): MJB10_04030, MJB10_16170.
- 4-Aminobutyraldehyde => 4-Aminobutanoate. 4-Aminobutyraldehyde + NAD+ + H2O <=> 4-Aminobutanoate + NADH + H+ (R02549, EC 1.2.1.3). Catalysed by aldehyde dehydrogenase (NAD+): MJB10_04030, MJB10_16170.
- Creatinine <=> Creatine. Creatinine + H2O <=> Creatine (R01884, EC 3.5.2.10). Catalysed by creatinine amidohydrolase: MJB10_07985, MJB10_09250, MJB10_17205, MJB10_20475.
- L-Glutamate 5-semialdehyde => L-Glutamate. L-Glutamate 5-semialdehyde + NAD+ + H2O <=> L-Glutamate + NADH + H+ (R00245, EC 1.2.1.88). Catalysed by 1-pyrroline-5-carboxylate dehydrogenase: pruA.
- (S)-1-Pyrroline-5-carboxylate => L-Glutamate. (S)-1-Pyrroline-5-carboxylate + NAD+ + 2 H2O <=> L-Glutamate + NADH + H+ (R00707, EC 1.2.1.88). Catalysed by 1-pyrroline-5-carboxylate dehydrogenase: pruA.
- L-1-Pyrroline-3-hydroxy-5-carboxylate => Hydroxyproline. Hydroxyproline + NAD+ <=> L-1-Pyrroline-3-hydroxy-5-carboxylate + NADH + H+ (R03291, EC 1.5.1.2). Catalysed by pyrroline-5-carboxylate reductase: proC.
- L-1-Pyrroline-3-hydroxy-5-carboxylate => Hydroxyproline. Hydroxyproline + NADP+ <=> L-1-Pyrroline-3-hydroxy-5-carboxylate + NADPH + H+ (R03293, EC 1.5.1.2). Catalysed by pyrroline-5-carboxylate reductase: proC.
- L-4-Hydroxyglutamate semialdehyde => L-erythro-4-Hydroxyglutamate. L-erythro-4-Hydroxyglutamate + NADH + H+ <=> L-4-Hydroxyglutamate semialdehyde + NAD+ + H2O (R05051, EC 1.2.1.88). Catalysed by 1-pyrroline-5-carboxylate dehydrogenase: pruA.
- L-erythro-4-Hydroxyglutamate => (4R)-4-Hydroxy-2-oxoglutarate. D-Aspartate + (4R)-4-Hydroxy-2-oxoglutarate <=> Oxaloacetate + L-erythro-4-Hydroxyglutamate (R05053, EC 2.6.1.21). Catalysed by D-alanine transaminase: dat (MJB10_18320).
- L-1-Pyrroline-3-hydroxy-5-carboxylate => L-erythro-4-Hydroxyglutamate. L-1-Pyrroline-3-hydroxy-5-carboxylate + NAD+ + 2 H2O <=> L-erythro-4-Hydroxyglutamate + NADH + H+ (R04444, EC 1.2.1.88). Catalysed by 1-pyrroline-5-carboxylate dehydrogenase: pruA.
- L-1-Pyrroline-3-hydroxy-5-carboxylate => L-erythro-4-Hydroxyglutamate. L-1-Pyrroline-3-hydroxy-5-carboxylate + NADP+ + 2 H2O <=> L-erythro-4-Hydroxyglutamate + NADPH + H+ (R04445, EC 1.2.1.88). Catalysed by 1-pyrroline-5-carboxylate dehydrogenase: pruA.

Compounds on the reference map, across all species:
Peptide; S-Adenosyl-L-methionine; Pyruvate; L-Glutamate; Glyoxylate; L-Arginine; L-Ornithine; Urea; Putrescine; L-Proline; Agmatine; Sarcosine; p-Coumaroyl-CoA; Creatine; Spermidine; 4-Aminobutanoate; Feruloyl-CoA; 5-Aminopentanoate; N-Carbamoylputrescine; L-Aspartate 4-semialdehyde; Nitric oxide; 4-Aminobutyraldehyde; Guanidinoacetate; Spermine; D-Proline; Creatinine; Homocarnosine; 1,3-Diaminopropane; 4-Guanidinobutanoate; N-Carbamoylsarcosine; 5-Amino-2-oxopentanoic acid; S-Adenosylmethioninamine; Hydroxyproline; L-Glutamate 5-semialdehyde; N-Acetyl-L-glutamate 5-semialdehyde; Nopaline; Phosphocreatine; N-Methylhydantoin; 4-Guanidinobutanal; N-Acetylputrescine; 4-Acetamidobutanoate; 4-Guanidinobutanamide; Phosphoguanidinoacetate; L-Glutamyl 5-phosphate; N2-Succinyl-L-arginine; Norspermidine; N2-Succinyl-L-ornithine; 1-Pyrroline-2-carboxylate; 5-Guanidino-2-oxopentanoate; (S)-1-Pyrroline-5-carboxylate; Octopine; L-1-Pyrroline-3-hydroxy-5-carboxylate; trans-3-Hydroxy-L-proline; N-Succinyl-L-glutamate; N-Succinyl-L-glutamate 5-semialdehyde; N(omega)-Hydroxyarginine; N4-Acetylaminobutanal; L-4-Hydroxyglutamate semialdehyde; L-Arginine phosphate; (4R)-4-Hydroxy-2-oxoglutarate; L-erythro-4-Hydroxyglutamate; Feruloylputrescine; gamma-L-Glutamylputrescine; gamma-Glutamyl-gamma-aminobutyraldehyde; 4-(L-gamma-Glutamylamino)butanoate; Carboxyspermidine; Carboxynorspermidine; p-Coumaroylputrescine; cis-3-Hydroxy-L-proline; N1-(3-Aminopropyl)agmatine; N1-[(S)-3-amino-3-carboxypropyl]agmatine

Modules complete in this genome:
- Proline biosynthesis, glutamate => proline (M00015)
- Proline degradation, proline => glutamate (M00970)
- Proline metabolism (M00972)

Related pathways:
- Citrate cycle (TCA cycle); Arginine biosynthesis; Alanine, aspartate and glutamate metabolism; Glycine, serine and threonine metabolism; Cysteine and methionine metabolism; Lysine degradation; beta-Alanine metabolism; D-Amino acid metabolism; Glutathione metabolism; Glyoxylate and dicarboxylate metabolism; Butanoate metabolism; Pantothenate and CoA biosynthesis
